MapMan bin: Protein modification > phosphorylation > TKL protein kinase superfamily > RLCK-IX receptor-like protein kinase families
Species: Magnolia biondii
Database: MapMan bin assignment (PLAZA 5.0)
Identifier: 18.4.1.39
Parent bin: Protein modification > phosphorylation > TKL protein kinase superfamily
Child terms with annotated genes: Protein modification > phosphorylation > TKL protein kinase superfamily > RLCK-IX receptor-like protein kinase families > receptor-like protein kinase (RLCK-IXa) (1); Protein modification > phosphorylation > TKL protein kinase superfamily > RLCK-IX receptor-like protein kinase families > receptor-like protein kinase (RLCK-IXb) (8)

Protein modification > phosphorylation > TKL protein kinase superfamily > RLCK-IX receptor-like protein kinase families > receptor-like protein kinase (RLCK-IXa) (1):
MBI07_g13947_MAGBIO

Protein modification > phosphorylation > TKL protein kinase superfamily > RLCK-IX receptor-like protein kinase families > receptor-like protein kinase (RLCK-IXb) (8):
- MBI04_g34107_MAGBIO
- MBI11_g10518_MAGBIO
- MBI13_g34304_MAGBIO
- MBI13_g36764_MAGBIO
- MBI14_g37826_MAGBIO
- MBI16_g00845_MAGBIO
- MBI18_g29424_MAGBIO
- MBI19_g29877_MAGBIO
